Dimethylallyl diphosphate biosynthesis in Devosia insulae DS-56

Class: Isoprenoid biosynthesis. Proteins placed by automatic annotation (unreviewed entries).

Sub-pathway: dimethylallyl diphosphate from (2E)-4-hydroxy-3-methylbutenyl diphosphate
Step 1 of 1: 4-hydroxy-3-methylbut-2-enyl diphosphate reductase (EC 1.17.7.4). Genes: ispH (VW23_010855, A0A1E5XVF6)
  isopentenyl diphosphate + 2 oxidized [2Fe-2S]-[ferredoxin] + H2O = (2E)-4-hydroxy-3-methylbut-2-enyl diphosphate + 2 reduced [2Fe-2S]-[ferredoxin] + 2 H(+) [RHEA:24488]
  dimethylallyl diphosphate + 2 oxidized [2Fe-2S]-[ferredoxin] + H2O = (2E)-4-hydroxy-3-methylbut-2-enyl diphosphate + 2 reduced [2Fe-2S]-[ferredoxin] + 2 H(+) [RHEA:24825]
